Molybdopterin biosynthesis in Actinoplanes friuliensis DSM 7358

Genome GCF_000494755.1 (Actinomycetota); 9 of 12 orthologous groups present.

- ModA, ABC-type molybdate transport system, periplasmic component (COG0725): AFR_RS33440 (WP_023561253.1, 269 aa)
- MoaA, GTP 3',8-cyclase MoaA (COG2896; EC 4.1.99.22): AFR_RS42890 (WP_041841599.1, 335 aa)
  GTP + AH2 + S-adenosyl-L-methionine = (8S)-3',8-cyclo-7,8-dihydroguanosine 5'-triphosphate + 5'-deoxyadenosine + L-methionine + A + H(+)
- MoaC, Molybdenum cofactor biosynthesis enzyme MoaC (COG0315; EC 4.6.1.17): AFR_RS42960 (WP_041841603.1, 163 aa)
  (8S)-3',8-cyclo-7,8-dihydroguanosine 5'-triphosphate = cyclic pyranopterin phosphate + diphosphate
- MoaE, Molybdopterin synthase catalytic subunit MoaE (COG0314; EC 2.8.1.12): AFR_RS42945 (WP_023563129.1, 143 aa)
  2 [molybdopterin-synthase sulfur-carrier protein]-C-terminal-Gly-aminoethanethioate + cyclic pyranopterin phosphate + H2O = molybdopterin + 2 [molybdopterin-synthase sulfur-carrier protein]-C-terminal Gly-Gly + 2 H(+)
- MoaD, Molybdopterin synthase sulfur carrier subunit MoaD (COG1977; EC 2.8.1.12): AFR_RS06420 (WP_023359089.1, 119 aa), AFR_RS37130 (WP_023561978.1, 91 aa), AFR_RS42895 (WP_023563119.1, 82 aa)
  2 [molybdopterin-synthase sulfur-carrier protein]-C-terminal-Gly-aminoethanethioate + cyclic pyranopterin phosphate + H2O = molybdopterin + 2 [molybdopterin-synthase sulfur-carrier protein]-C-terminal Gly-Gly + 2 H(+)
- MobA, Molybdopterin-guanine dinucleotide biosynthesis protein A (COG0746; EC 2.7.7.77): AFR_RS42860 (WP_238547213.1, 199 aa)
  Mo-molybdopterin + GTP + H(+) = Mo-molybdopterin guanine dinucleotide + diphosphate
- ThiF, Molybdopterin biosynthesis adenylyltransferase (COG0476; EC 2.7.7.80): AFR_RS04185 (WP_193786352.1, 416 aa)
  [molybdopterin-synthase sulfur-carrier protein]-C-terminal Gly-Gly + ATP + H(+) = [molybdopterin-synthase sulfur-carrier protein]-C-terminal Gly-Gly-AMP + diphosphate
- MoeA, Molybdopterin Mo-transferase (COG0303; EC 2.10.1.1): AFR_RS22900 (WP_023363308.1, 387 aa), AFR_RS40095 (WP_023562566.1, 436 aa), AFR_RS42950 (WP_023563130.1, 408 aa)
  adenylyl-molybdopterin + molybdate = Mo-molybdopterin + AMP + H(+)
- MoaB, Molybdopterin adenylyltransferase MoaB/MogA (COG0521; EC 2.7.7.75): AFR_RS42955 (WP_023563131.1, 161 aa)
  molybdopterin + ATP + H(+) = adenylyl-molybdopterin + diphosphate
Not found in this genome: ModB (COG4149), ModC (COG4148), MobB (COG1763)
